Organism: Arthrobacter echini. Proteins placed by automatic annotation (unreviewed entries).

Sub-pathway: L-homoserine from L-aspartate
Step 1 of 3: aspartate kinase (EC 2.7.2.4). Genes: E8P82_10985 (A0A4S5E364), FQ377_11120 (A0A5D0XQS9)
  L-aspartate + ATP = 4-phospho-L-aspartate + ADP [RHEA:23776]
Step 3 of 3: homoserine dehydrogenase (EC 1.1.1.3). Genes: E8P82_09280 (A0A4S5E422), FQ377_06815 (A0A5D0XUT8)
  L-homoserine + NAD(+) = L-aspartate 4-semialdehyde + NADH + H(+) [RHEA:15757]
  L-homoserine + NADP(+) = L-aspartate 4-semialdehyde + NADPH + H(+) [RHEA:15761]

Sub-pathway: O-acetyl-L-homoserine from L-homoserine
Step 1 of 1: homoserine O-acetyltransferase (EC 2.3.1.31). Genes: metXA (E8P82_02835, A0A4V3Z5S9), metXA (FQ377_08595, A0A5D0XTA0)
  L-homoserine + acetyl-CoA = O-acetyl-L-homoserine + CoA [RHEA:13701]

Pathway: L-methionine biosynthesis via de novo pathway (amino-acid biosynthesis) in Arthrobacter echini.
